A KEGG organism pathway
Organism: Agaricus bisporus var. burnettii JB137-S8 (Eukaryotes > Fungi > Basidiomycetes > Agaricomycetes)
Genes are placed on KEGG's reference pathway by orthology. The organism may not use every step.

## Genes
- AGABI1DRAFT_105334 (AGABI1DRAFT105334): hypothetical protein [K10415]
- AGABI1DRAFT_119961 (AGABI1DRAFT119961): hypothetical protein [K10416]
- AGABI1DRAFT_83286 (AGABI1DRAFT83286): hypothetical protein [K10418]
- AGABI1DRAFT_117716 (AGABI1DRAFT117716): hypothetical protein [K04648]
- AGABI1DRAFT_120716 (AGABI1DRAFT120716): hypothetical protein [K10426]
- AGABI1DRAFT_111057 (AGABI1DRAFT111057): hypothetical protein [K10428]
- AGABI1DRAFT_117339 (AGABI1DRAFT117339): hypothetical protein [K16575]
- AGABI1DRAFT_75023 (AGABI1DRAFT75023): hypothetical protein [K16576]
- AGABI1DRAFT_113955 (AGABI1DRAFT113955): hypothetical protein [K10364]
- AGABI1DRAFT_75343 (AGABI1DRAFT75343): hypothetical protein [K10365]
- AGABI1DRAFT_34886 (AGABI1DRAFT34886): hypothetical protein [K16536]
- AGABI1DRAFT_84548 (AGABI1DRAFT84548): hypothetical protein [K07374]
- AGABI1DRAFT_115855 (AGABI1DRAFT115855): hypothetical protein [K07375]
- AGABI1DRAFT_60995 (AGABI1DRAFT60995): hypothetical protein [K07375]
- AGABI1DRAFT_77937 (AGABI1DRAFT77937): hypothetical protein [K07375]
- AGABI1DRAFT_118271 (AGABI1DRAFT118271): hypothetical protein [K10389]
- AGABI1DRAFT_33459 (AGABI1DRAFT33459): hypothetical protein [K10396; EC 5.6.1.3]
- AGABI1DRAFT_123014 (AGABI1DRAFT123014): hypothetical protein [K10392]
- AGABI1DRAFT_125124 (AGABI1DRAFT125124): hypothetical protein [K10398]
- AGABI1DRAFT_50654 (AGABI1DRAFT50654): hypothetical protein [K10402]
- AGABI1DRAFT_74724 (AGABI1DRAFT74724): hypothetical protein [K11498]
- AGABI1DRAFT_73694 (AGABI1DRAFT73694): hypothetical protein [K10401]
- AGABI1DRAFT_109618 (AGABI1DRAFT109618): hypothetical protein [K10403]
- AGABI1DRAFT_77659 (AGABI1DRAFT77659): hypothetical protein [K10405; EC 5.6.1.4]
- AGABI1DRAFT_117513 (AGABI1DRAFT117513): hypothetical protein [K10356]
- AGABI1DRAFT_118343 (AGABI1DRAFT118343): hypothetical protein [K10357]
- AGABI1DRAFT_67432 (AGABI1DRAFT67432): hypothetical protein [K12757]
- AGABI1DRAFT_112248 (AGABI1DRAFT112248): hypothetical protein [K10355]
- AGABI1DRAFT_126481 (AGABI1DRAFT126481): hypothetical protein [K10355]
- AGABI1DRAFT_112042 (AGABI1DRAFT112042): hypothetical protein [K17945]

The pathway described above: Motor proteins - Agaricus bisporus var. burnettii JB137-S8
KEGG pathway abp04814
Class: Cellular Processes > Cell motility
